Organism: Pseudoalteromonas byunsanensis. Proteins placed by automatic annotation (unreviewed entries).

Sub-pathway: betaine aldehyde from choline (cytochrome c reductase route)
Step 1 of 1: choline dehydrogenase (EC 1.1.99.1). Genes: BIW53_18875 (A0A1S1MXB0)
  choline + A = betaine aldehyde + AH2 [RHEA:17433]

Not placed at a step:
Other members. Genes: betI (BIW53_18865, A0A1S1N287)

Pathway: betaine biosynthesis via choline pathway (amine and polyamine biosynthesis) in Pseudoalteromonas byunsanensis.
